Organism: Eudyptes filholi. Proteins placed by automatic annotation (unreviewed entries).

Member: tRNA 4-demethylwyosine synthase (AdoMet-dependent) (EC 4.1.3.44). Genes: TYW1 (FQV13_0001934, A0A8K0BLM1)
  N(1)-methylguanosine(37) in tRNA(Phe) + pyruvate + S-adenosyl-L-methionine = 4-demethylwyosine(37) in tRNA(Phe) + 5'-deoxyadenosine + L-methionine + CO2 + H2O [RHEA:36347]
Member: tRNA(Phe) {7-[3-amino-3-(methoxycarbonyl)propyl]wyosine(37)-N}-methoxycarbonyltransferase (EC 2.3.1.231); tRNA(Phe) [7-(3-amino-3-carboxypropyl)wyosine(37)-O]-methyltransferase (EC 2.1.1.290). Genes: Lcmt2 (FQV13_0008703, A0A8K0BDK6)
  7-[(3S)-(3-amino-3-methoxycarbonyl)propyl]wyosine(37) in tRNA(Phe) + S-adenosyl-L-methionine + CO2 = wybutosine(37) in tRNA(Phe) + S-adenosyl-L-homocysteine + 2 H(+) [RHEA:37119]
  7-[(3S)-3-amino-3-carboxypropyl]wyosine(37) in tRNA(Phe) + S-adenosyl-L-methionine = 7-[(3S)-(3-amino-3-methoxycarbonyl)propyl]wyosine(37) in tRNA(Phe) + S-adenosyl-L-homocysteine [RHEA:36903]

Pathway: wybutosine-tRNA(Phe) biosynthesis (trna modification) in Eudyptes filholi.
